Transport, extracellular in Mycoplasma anatis 1340
Subsystem of EMBL GEMs Mycoplasma anatis 1340, a genome-scale metabolic model of Mycoplasma anatis 1340. It holds 31 reactions and 5 genes.
The model file names no subsystems; reactions are grouped by the subsystem or pathway that their identifiers have in BiGG, VMH, KEGG or MetaCyc, so a group may be only a fragment of its pathway.

reaction | equation | compartment | EC | gene rule | PMID
Acetaldehyde reversible transport | Acetaldehyde [extracellular space] <-> Acetaldehyde [cytosol] | several | - | none (spontaneous) | -
2 oxoglutarate reversible transport via symport | 2-Oxoglutarate [extracellular space] + H+ [extracellular space] <-> 2-Oxoglutarate [cytosol] + H+ [cytosol] | several | - | - | -
Alanine-Sodium symporter | L-Alanine [extracellular space] + Sodium [extracellular space] -> L-Alanine [cytosol] + Sodium [cytosol] | several | - | - | -
ARGtiDF | L-Arginine [extracellular space] <-> L-Arginine [cytosol] | several | - | - | -
Butyrate transport via proton symport, reversible | Butyrate (n-C4:0) [extracellular space] + H+ [extracellular space] <-> Butyrate (n-C4:0) [cytosol] + H+ [cytosol] | several | - | - | -
Benzoate transport (diffusion) | Benzoate [extracellular space] <-> Benzoate [cytosol] | several | - | none (spontaneous) | -
CO2 transporter via diffusion | CO2 [extracellular space] <-> CO2 [cytosol] | several | - | none (spontaneous) | -
Deoxyadenosine transport in via proton symport | Deoxyadenosine [extracellular space] + H+ [extracellular space] -> Deoxyadenosine [cytosol] + H+ [cytosol] | several | - | - | -
Deoxycytidine transport in via proton symport | Deoxycytidine [extracellular space] + H+ [extracellular space] -> Deoxycytidine [cytosol] + H+ [cytosol] | several | - | - | -
D lactate transport via proton symport | H+ [extracellular space] + D-Lactate [extracellular space] <-> H+ [cytosol] + D-Lactate [cytosol] | several | - | - | -
Ethanolamine transport via diffusion  extracellular | Ethanolamine [extracellular space] <-> Ethanolamine [cytosol] | several | - | - | -
Glyceraldehyde facilitated diffusion | D-Glyceraldehyde [extracellular space] <-> D-Glyceraldehyde [cytosol] | several | - | - | -
Glycerol transport via channel | Glycerol [cytosol] <-> Glycerol [extracellular space] | several | - | DP067_RS01285 | -
Guanine reversible transport via proton symport | Guanine [extracellular space] + H+ [extracellular space] -> Guanine [cytosol] + H+ [cytosol] | several | - | - | -
H2O transport via diffusion | H2O [extracellular space] <-> H2O [cytosol] | several | - | none (spontaneous) | -
H2St | Hydrogen sulfide [extracellular space] <-> Hydrogen sulfide [cytosol] | several | - | none (spontaneous) | -
Potassium reversible transport  via proton symport | H+ [extracellular space] + Potassium [extracellular space] -> H+ [cytosol] + Potassium [cytosol] | several | - | DP067_RS01170 or (WP_006886632.1 and DP067_RS01170) | -
L lactate reversible transport via proton symport | H+ [extracellular space] + L-Lactate [extracellular space] <-> H+ [cytosol] + L-Lactate [cytosol] | several | - | - | -
LYStiDF | L-Lysine [extracellular space] <-> L-Lysine [cytosol] | several | - | - | -
Mannose-6-phosphate transport via phosphate antiport | 2 Phosphate [cytosol] + D-Mannose 6-phosphate [extracellular space] -> D-Mannose 6-phosphate [cytosol] + 2 Phosphate [extracellular space] | several | - | - | -
L methionine reversible transport via proton symport | H+ [extracellular space] + L-Methionine [extracellular space] <-> H+ [cytosol] + L-Methionine [cytosol] | several | - | - | -
Nicotinic acid transport | Nicotinate [extracellular space] -> Nicotinate [cytosol] | several | - | - | -
Sodium proton antiporter  HNA is 11 | Sodium [cytosol] + H+ [extracellular space] -> H+ [cytosol] + Sodium [extracellular space] | several | - | DP067_RS01630 | -
Nicotinamide acid uptake | Nicotinamide [extracellular space] -> Nicotinamide [cytosol] | several | - | - | -
Ammonia reversible transport | Ammonium [extracellular space] <-> Ammonium [cytosol] | several | - | none (spontaneous) | -
NMN permease | NMN [extracellular space] -> NMN [cytosol] | several | - | - | -
O2 transport  diffusion | O2 [extracellular space] <-> O2 [cytosol] | several | - | none (spontaneous) | -
Pantothenate sodium symporter | Sodium [extracellular space] + (R)-Pantothenate [extracellular space] <-> Sodium [cytosol] + (R)-Pantothenate [cytosol] | several | - | - | -
Putrescine/ornithine antiporter | Ornithine [cytosol] + Putrescine [extracellular space] <-> Putrescine [cytosol] + Ornithine [extracellular space] | several | - | DP067_RS03275 | -
Thiamine transport in via proton symport | H+ [extracellular space] + Thiamin [extracellular space] -> H+ [cytosol] + Thiamin [cytosol] | several | - | - | -
Uracil transport via facilated diffusion | Uracil [extracellular space] <-> Uracil [cytosol] | several | - | - | -